Protein homeostasis > proteolysis > protease inhibitor activities > Serpin protease inhibitor
Capsicum annuum, MapMan bin assignment (PLAZA 5.0)

Identifier: 19.4.6.1
Parent bin: Protein homeostasis > proteolysis > protease inhibitor activities

Genes assigned to this bin (19):
CAN.G138.17, CAN.G14.35, CAN.G143.59, CAN.G242.3, CAN.G371.53, CAN.G371.54, CAN.G371.55, CAN.G371.56, CAN.G371.68, CAN.G371.69, CAN.G371.70, CAN.G371.71, CAN.G371.72, CAN.G371.73, CAN.G371.74, CAN.G371.75, CAN.G999.5, CAN.G999.6, CAN.G999.7
